Phosphatidylinositol phosphate biosynthesis in Streptomyces sviceus ATCC 29083

Class: Phospholipid metabolism. Proteins placed by automatic annotation (unreviewed entries).

Member. Genes: SSEG_09635 (B5I053)
  1,2-di-(9Z-octadecenoyl)-sn-glycero-3-cytidine-5'-diphosphate + 1D-myo-inositol 3-phosphate = 1,2-di-(9Z-octadecenoyl)-sn-glycero-3-phospho-(1D-myo-inositol-3-phosphate) + CMP + H(+) [RHEA:61216]
  a CDP-1,2-diacyl-sn-glycerol + 1D-myo-inositol 3-phosphate = a 1,2-diacyl-sn-glycero-3-phospho-(1D-myo-inositol-3-phosphate) + CMP + H(+) [RHEA:60504]
